A KEGG organism pathway
Organism: Ketobacter alkanivorans (Prokaryotes > Bacteria > other Gammaproteobacteria > Ketobacter)
Genes are placed on KEGG's reference pathway by orthology. The organism may not use every step.

Reactions
N-Acylsphingosine => Sphingosine. N-Acylsphingosine + H2O <=> Fatty acid + Sphingosine (R01494, EC 3.5.1.23). Catalysed by neutral ceramidase: Kalk_14570.
Dihydroceramide => Sphinganine. Dihydroceramide + H2O <=> Fatty acid + Sphinganine (R06518, EC 3.5.1.23). Catalysed by neutral ceramidase: Kalk_14570.
Phytoceramide => Phytosphingosine. Phytoceramide + H2O <=> Fatty acid + Phytosphingosine (R06528, EC 3.5.1.23). Catalysed by neutral ceramidase: Kalk_14570.
Sulfatide => Galactosylceramide. Sulfatide + H2O <=> Galactosylceramide + Sulfate (R04856, EC 3.1.6.1). Catalysed by arylsulfatase: Kalk_02790, Kalk_19350.

The pathway described above: Sphingolipid metabolism - Ketobacter alkanivorans
KEGG pathway kak00600
Class: Metabolism > Lipid metabolism
